A KEGG organism pathway
Organism: Meiothermus ruber DSM 1279 (Prokaryotes > Bacteria > Deinococcota > Meiothermus)
The steps and any description are KEGG's general ones. This genome's genes are matched to them by orthology.

Reaction sequence 1
1. Pyruvate + Thiamin diphosphate => 2-(alpha-Hydroxyethyl)thiamine diphosphate. Pyruvate + Thiamin diphosphate <=> 2-(alpha-Hydroxyethyl)thiamine diphosphate + CO2 (R00014, EC 1.2.4.1). Catalysed by pyruvate dehydrogenase E1 component subunit alpha: K649_14975; pyruvate dehydrogenase E1 component subunit beta: K649_14980; pyruvate dehydrogenase E1 component: aceE (K649_02005).
2. 2-(alpha-Hydroxyethyl)thiamine diphosphate + Enzyme N6-(lipoyl)lysine <=> [Dihydrolipoyllysine-residue acetyltransferase] S-acetyldihydrolipoyllysine + Thiamin diphosphate (R03270, EC 1.2.4.1). Catalysed by pyruvate dehydrogenase E1 component subunit alpha: K649_14975; pyruvate dehydrogenase E1 component subunit beta: K649_14980; pyruvate dehydrogenase E1 component: aceE.
3. [Dihydrolipoyllysine-residue acetyltransferase] S-acetyldihydrolipoyllysine <=> Acetyl-CoA + Enzyme N6-(dihydrolipoyl)lysine. Acetyl-CoA + Enzyme N6-(dihydrolipoyl)lysine <=> CoA + [Dihydrolipoyllysine-residue acetyltransferase] S-acetyldihydrolipoyllysine (R02569, EC 2.3.1.12). Catalysed by pyruvate dehydrogenase E2 component (dihydrolipoyllysine-residue acetyltransferase): K649_02010.
  Alternative to steps 1-3: Pyruvate => Acetyl-CoA. Pyruvate + CoA + NAD+ <=> Acetyl-CoA + CO2 + NADH + H+ (R00209, EC 1.2.1.104). Catalysed by pyruvate dehydrogenase E1 component subunit alpha: K649_14975; pyruvate dehydrogenase E1 component subunit beta: K649_14980; pyruvate dehydrogenase E1 component: aceE; dihydrolipoyl dehydrogenase: K649_14900, K649_10915; pyruvate dehydrogenase E2 component (dihydrolipoyllysine-residue acetyltransferase): K649_02010. Alternatively: 2 Reduced ferredoxin + Acetyl-CoA + CO2 + 2 H+ <=> 2 Oxidized ferredoxin + Pyruvate + CoA (R01196, EC 1.2.7.11). Catalysed by 2-oxoglutarate/2-oxoacid ferredoxin oxidoreductase subunit alpha: K649_05290; 2-oxoglutarate/2-oxoacid ferredoxin oxidoreductase subunit beta: K649_05285.
4. Enzyme N6-(dihydrolipoyl)lysine <=> Enzyme N6-(lipoyl)lysine. Enzyme N6-(dihydrolipoyl)lysine + NAD+ <=> Enzyme N6-(lipoyl)lysine + NADH + H+ (R07618, EC 1.8.1.4). Catalysed by dihydrolipoyl dehydrogenase: K649_14900, K649_10915.

Reaction sequence 2
1. Phosphoenolpyruvate + CO2 => Oxaloacetate. Orthophosphate + Oxaloacetate <=> H2O + Phosphoenolpyruvate + CO2 (R00345, EC 4.1.1.31). Catalysed by phosphoenolpyruvate carboxylase: K649_04610.
2. Oxaloacetate <=> (S)-Malate. (S)-Malate + NAD+ <=> Oxaloacetate + NADH + H+ (R00342, EC 1.1.1.37). Catalysed by malate dehydrogenase: K649_04530.

Further reactions
  Pyruvate <=> Phosphoenolpyruvate. ATP + Pyruvate + H2O <=> AMP + Phosphoenolpyruvate + Orthophosphate (R00199, EC 2.7.9.2). Catalysed by pyruvate, water dikinase: K649_09655.
  Phosphoenolpyruvate => Pyruvate. ATP + Pyruvate <=> ADP + Phosphoenolpyruvate (R00200, EC 2.7.1.40). Catalysed by pyruvate kinase: K649_07210.
  Acetyl phosphate => Acetate. Acetyl phosphate + H2O <=> Acetate + Orthophosphate (R00317, EC 3.6.1.7). Catalysed by acylphosphatase: K649_14130.
  Acetate <=> Acetyl adenylate. ATP + Acetate <=> Diphosphate + Acetyl adenylate (R00316, EC 6.2.1.1). Catalysed by acetyl-CoA synthetase: K649_06160, K649_06165, K649_06170, K649_11425.
  Acetyl adenylate <=> Acetyl-CoA. Acetyl adenylate + CoA <=> AMP + Acetyl-CoA (R00236, EC 6.2.1.1). Catalysed by acetyl-CoA synthetase: K649_06160, K649_06165, K649_06170, K649_11425.
  Acetyl-CoA => Acetoacetyl-CoA. 2 Acetyl-CoA <=> CoA + Acetoacetyl-CoA (R00238, EC 2.3.1.9). Catalysed by acetyl-CoA C-acetyltransferase: K649_12975.
  Acetyl-CoA => (R)-2-Hydroxybutane-1,2,4-tricarboxylate. Acetyl-CoA + H2O + 2-Oxoglutarate <=> (R)-2-Hydroxybutane-1,2,4-tricarboxylate + CoA (R00271, EC 2.3.3.14). Catalysed by homocitrate synthase: K649_08890.
  Acetyl-CoA => (S)-Malate. (S)-Malate + CoA <=> Acetyl-CoA + H2O + Glyoxylate (R00472, EC 2.3.3.9). Catalysed by malate synthase: K649_09905.
  (S)-Malate <=> Pyruvate. (S)-Malate + NAD+ <=> Pyruvate + CO2 + NADH + H+ (R00214, EC 1.1.1.38). Catalysed by malate dehydrogenase (oxaloacetate-decarboxylating): K649_04535.
  Acetyl-CoA => Malonyl-CoA. ATP + Acetyl-CoA + HCO3- <=> ADP + Orthophosphate + Malonyl-CoA (R00742, EC 6.4.1.2). Catalysed by acetyl-CoA carboxylase, biotin carboxylase subunit: K649_14840; acetyl-CoA carboxylase carboxyl transferase subunit alpha: K649_11530; acetyl-CoA carboxylase carboxyl transferase subunit beta: K649_11535; acetyl-CoA carboxylase biotin carboxyl carrier protein: K649_14845.
  Acetyl-CoA => alpha-Isopropylmalate. alpha-Isopropylmalate + CoA <=> Acetyl-CoA + 3-Methyl-2-oxobutanoic acid + H2O (R01213, EC 2.3.3.13). Catalysed by 2-isopropylmalate synthase: K649_13030, K649_13035.
  (R)-Lactate => Pyruvate. (R)-Lactate + 2 Ferricytochrome c <=> Pyruvate + 2 Ferrocytochrome c + 2 H+ (R00197, EC 1.1.2.4). Catalysed by D-lactate dehydrogenase (cytochrome): K649_11725.
  Phosphoenolpyruvate => Pyruvate. Nucleoside triphosphate + Pyruvate <=> NDP + Phosphoenolpyruvate (R02320, EC 2.7.1.40). Catalysed by pyruvate kinase: K649_07210.
  Oxaloacetate <=> Phosphoenolpyruvate. GTP + Oxaloacetate <=> GDP + Phosphoenolpyruvate + CO2 (R00431, EC 4.1.1.32). Catalysed by phosphoenolpyruvate carboxykinase (GTP): K649_08530.
  Oxaloacetate <=> Phosphoenolpyruvate. ITP + Oxaloacetate <=> IDP + Phosphoenolpyruvate + CO2 (R00726, EC 4.1.1.32). Catalysed by phosphoenolpyruvate carboxykinase (GTP): K649_08530.
  (S)-Malate <=> Fumarate. (S)-Malate <=> Fumarate + H2O (R01082, EC 4.2.1.2). Catalysed by fumarate hydratase, class II: fumC (K649_14420).
  Acetaldehyde <=> Acetate. Acetaldehyde + NAD+ + H2O <=> Acetate + NADH + H+ (R00710, EC 1.2.1.3). Catalysed by aldehyde dehydrogenase (NAD+): K649_11370.
  (R)-S-Lactoylglutathione => (R)-Lactate. (R)-S-Lactoylglutathione + H2O <=> Glutathione + (R)-Lactate (R01736, EC 3.1.2.6). Catalysed by hydroxyacylglutathione hydrolase: K649_08280, K649_07490.

The pathway described above: Pyruvate metabolism - Meiothermus ruber DSM 1279
KEGG pathway mre00620
Class: Metabolism > Carbohydrate metabolism

Modules complete in this genome
  CAM (Crassulacean acid metabolism), dark (M00168)
  Pyruvate oxidation, pyruvate => acetyl-CoA (M00307)
